N(7)-methylguanine-tRNA biosynthesis in Stenotrophomonas daejeonensis

Class: tRNA modification. Proteins placed by automatic annotation (unreviewed entries).

Member: tRNA (guanine(46)-N(7))-methyltransferase (EC 2.1.1.33). Genes: trmB (ABB34_03800, A0A0R0E8K2)
  guanosine(46) in tRNA + S-adenosyl-L-methionine = N(7)-methylguanosine(46) in tRNA + S-adenosyl-L-homocysteine [RHEA:42708]
